# External stimuli response > salinity > gibberellin-abscisic acid signalling pathways crosstalk > transcription factor (DELLA)

Organism: Solanum tuberosum
Source: MapMan bin assignment (PLAZA 5.0)

Genes assigned to this bin (2):
- LOC102604625 (DELLA protein GAI-like)
- LOC102587893 (DELLA protein GAI)

Identifier: 26.6.2.1
Parent bin: External stimuli response > salinity > gibberellin-abscisic acid signalling pathways crosstalk
